# RNA processing > organelle machinery > RNA modification > C-to-U RNA editing > PPR-type RNA editing factor activities > RNA editing factor (MEF14)

Organism: Citrus clementina
Source: MapMan bin assignment (PLAZA 5.0)

Genes assigned to this bin (1):
- LOC18052742 (uncharacterized LOC18052742)

Identifier: 16.11.3.3.4.12
Parent bin: RNA processing > organelle machinery > RNA modification > C-to-U RNA editing > PPR-type RNA editing factor activities
